Organism: Leifsonia xyli subsp. xyli str. CTCB07. Proteins placed by automatic annotation (unreviewed entries).

Other members. Genes: pgsA (Lxx16070, Q6ADZ6), pgsA (Lxx15520, Q6AE38)

Pathway: phospholipid metabolism (lipid metabolism) in Leifsonia xyli subsp. xyli str. CTCB07.
